Pathway: 3'-end pre-mRNA processing pathway
Species: Chinchilla lanigera
Database: Rat Genome Database Pathway Ontology annotations
Description: The 3'-end processing of pre-mRNA is intimately coupled to pol II transcription termination, splicing, mRNA transport and translation.
Identifier: PW:0001579
Parent terms: is a mRNA maturation pathway
Evidence codes: ISO sequence orthology

Genes annotated directly (22):
- Clp1 (cleavage factor polyribonucleotide kinase subunit 1): ISO PMID:21957020
- Cpsf1 (cleavage and polyadenylation specific factor 1): ISO PMID:21957020
- Cpsf2 (cleavage and polyadenylation specific factor 2): ISO PMID:21957020
- Cpsf3 (cleavage and polyadenylation specific factor 3): ISO PMID:21957020
- Cpsf4 (cleavage and polyadenylation specific factor 4): ISO PMID:21957020
- Cpsf6 (cleavage and polyadenylation specific factor 6): ISO PMID:21957020
- Cpsf7 (cleavage and polyadenylation specific factor 7): ISO PMID:21957020
- Cstf1 (cleavage stimulation factor subunit 1): ISO PMID:21957020
- Cstf2 (cleavage stimulation factor subunit 2): ISO PMID:21957020
- Cstf2t (cleavage stimulation factor subunit 2 tau variant): ISO PMID:21957020
- Cstf3 (cleavage stimulation factor subunit 3): ISO PMID:21957020
- Dxo (decapping exoribonuclease): ISO PMID:21957020
- Fip1l1 (factor interacting with PAPOLA and CPSF1): ISO PMID:21957020
- Nudt21 (nudix hydrolase 21): ISO PMID:21957020
- Pabpn1 (poly(A) binding protein nuclear 1): ISO PMID:24243805
- Papola (poly(A) polymerase alpha): ISO PMID:24243805
- Papolb (poly(A) polymerase beta): ISO PMID:24243805
- Papolg (poly(A) polymerase gamma): ISO PMID:24243805
- Pcf11 (PCF11 cleavage and polyadenylation factor subunit): ISO PMID:21957020
- Sympk (symplekin scaffold protein): ISO PMID:21957020
- Wdr33 (WD repeat domain 33): ISO PMID:21957020
- Xrn2 (5'-3' exoribonuclease 2): ISO PMID:21957020
